A KEGG organism pathway
Organism: Shigella flexneri NCTC1 (serotype 2a) (Prokaryotes > Bacteria > Enterobacteria > Shigella)
The steps and any description are KEGG's general ones. This genome's genes are matched to them by orthology.

Reaction sequence 1:
Step 1: L-Glutamine => Carbamoyl phosphate. 2 ATP + L-Glutamine + HCO3- + H2O <=> 2 ADP + Orthophosphate + L-Glutamate + Carbamoyl phosphate (R00575, EC 6.3.5.5). Catalysed by carbamoyl-phosphate synthase large subunit: carB (NCTC1_00030); carbamoyl-phosphate synthase small subunit: carA (NCTC1_00029).
Step 2: Carbamoyl phosphate => N-Carbamoyl-L-aspartate. Carbamoyl phosphate + L-Aspartate <=> Orthophosphate + N-Carbamoyl-L-aspartate (R01397, EC 2.1.3.2). Catalysed by aspartate carbamoyltransferase catalytic subunit: pyrB (NCTC1_04610); aspartate carbamoyltransferase regulatory subunit: pyrI (NCTC1_04611).
Step 3: N-Carbamoyl-L-aspartate <=> (S)-Dihydroorotate. (S)-Dihydroorotate + H2O <=> N-Carbamoyl-L-aspartate (R01993, EC 3.5.2.3). Catalysed by dihydroorotase: pyrC (NCTC1_01116).
Step 4: (S)-Dihydroorotate <=> Orotate. (S)-Dihydroorotate + Quinone <=> Orotate + Hydroquinone (R01868, EC 1.3.5.2). Catalysed by dihydroorotate dehydrogenase: pyrD (NCTC1_00982).
Step 5: Orotate + 5-Phospho-alpha-D-ribose 1-diphosphate <=> Orotidine 5'-phosphate. Orotidine 5'-phosphate + Diphosphate <=> Orotate + 5-Phospho-alpha-D-ribose 1-diphosphate (R01870, EC 2.4.2.10). Catalysed by orotate phosphoribosyltransferase: pyrE (NCTC1_03976).
Step 6: Orotidine 5'-phosphate => UMP. Orotidine 5'-phosphate <=> UMP + CO2 (R00965, EC 4.1.1.23). Catalysed by orotidine-5'-phosphate decarboxylase: pyrF (NCTC1_01358).

Reaction sequence 2:
Step 1: UDP => dUDP. dUDP + Thioredoxin disulfide + H2O <=> Thioredoxin + UDP (R02018, EC 1.17.4.1). Catalysed by ribonucleoside-diphosphate reductase alpha chain: nrdE (NCTC1_02972), nrdA (NCTC1_02549); ribonucleoside-diphosphate reductase beta chain: nrdF (NCTC1_02973), nrdB (NCTC1_02550).
Step 2: dUDP <=> dUTP. ATP + dUDP <=> ADP + dUTP (R02331, EC 2.7.4.6). Catalysed by nucleoside-diphosphate kinase: ndk (NCTC1_02819).
Step 3: dUTP => dUMP. dUTP + H2O <=> dUMP + Diphosphate (R02100, EC 3.6.1.23). Catalysed by dUTP diphosphatase: dut (NCTC1_03974).
Step 4: dUMP => dTMP. dUMP + 5,10-Methylenetetrahydrofolate <=> Dihydrofolate + dTMP (R02101, EC 2.1.1.45). Catalysed by thymidylate synthase: thyA (NCTC1_03122).
Step 5: dTMP => dTDP. ATP + dTMP <=> ADP + dTDP (R02094, EC 2.7.4.9). Catalysed by dTMP kinase: tmk (NCTC1_01155).
Step 6: dTDP <=> dTTP. ATP + dTDP <=> ADP + dTTP (R02093, EC 2.7.4.6). Catalysed by nucleoside-diphosphate kinase: ndk.

Reaction sequence 3:
Step 1: UMP <=> UDP. ATP + UMP <=> ADP + UDP (R00158, EC 2.7.4.22). Catalysed by uridylate kinase: pyrH (NCTC1_00166).
Step 2: UDP <=> UTP. ATP + UDP <=> ADP + UTP (R00156, EC 2.7.4.6). Catalysed by nucleoside-diphosphate kinase: ndk.
Step 3: UTP => CTP. ATP + UTP + Ammonia <=> ADP + Orthophosphate + CTP (R00571, EC 6.3.4.2). Catalysed by CTP synthase: pyrG (NCTC1_03074). Alternatively: ATP + UTP + L-Glutamine + H2O <=> ADP + Orthophosphate + CTP + L-Glutamate (R00573, EC 6.3.4.2). Catalysed by CTP synthase: pyrG.
Step 4: CTP <=> CDP. ATP + CDP <=> ADP + CTP (R00570, EC 2.7.4.6). Catalysed by nucleoside-diphosphate kinase: ndk.

Reaction sequence 4:
Step 1: Uracil => (Z)-3-Ureidoacrylate peracid. Uracil + Reduced FMN + Oxygen <=> (Z)-3-Ureidoacrylate peracid + FMN (R09936, EC 1.14.99.46). Catalysed by pyrimidine oxygenase: rutA (NCTC1_01054); flavin reductase: rutF (NCTC1_01049).
Step 2: (Z)-3-Ureidoacrylate peracid => (Z)-3-Peroxyaminoacrylate. (Z)-3-Ureidoacrylate peracid + H2O <=> (Z)-3-Peroxyaminoacrylate + Carbamate (R09947, EC 3.5.1.110). Catalysed by ureidoacrylate peracid hydrolase: rutB (NCTC1_01053).
Step 3: (Z)-3-Peroxyaminoacrylate <=> Aminoacrylate (R09982). Catalysed by aminoacrylate peracid reductase: rutC (NCTC1_01052).
Step 4: Aminoacrylate => 3-Oxopropanoate. Aminoacrylate + H2O <=> 3-Oxopropanoate + Ammonia (R09983, EC 3.5.1.-). Catalysed by aminoacrylate hydrolase: rutD (NCTC1_01051).
Step 5: 3-Oxopropanoate => 3-Hydroxypropanoate. 3-Hydroxypropanoate + NADP+ <=> 3-Oxopropanoate + NADPH + H+ (R09289, EC 1.1.1.-). Catalysed by 3-hydroxypropanoate dehydrogenase: rutE (NCTC1_01050); 3-hydroxy acid dehydrogenase / malonic semialdehyde reductase: ydfG (NCTC1_01685).

Reaction sequence 5:
Step 1: ADP => dADP. dADP + Thioredoxin disulfide + H2O <=> Thioredoxin + ADP (R02017, EC 1.17.4.1). Catalysed by ribonucleoside-diphosphate reductase alpha chain: nrdE, nrdA; ribonucleoside-diphosphate reductase beta chain: nrdF, nrdB.
Step 2: dADP => dATP. ATP + dADP <=> ADP + dATP (R01137, EC 2.7.4.6). Catalysed by nucleoside-diphosphate kinase: ndk.
Step 3: New starting compound: GDP => dGDP. dGDP + Thioredoxin disulfide + H2O <=> GDP + Thioredoxin (R02019, EC 1.17.4.1). Catalysed by ribonucleoside-diphosphate reductase alpha chain: nrdE, nrdA; ribonucleoside-diphosphate reductase beta chain: nrdF, nrdB.
Step 4: dGDP => dGTP. ATP + dGDP <=> ADP + dGTP (R01857, EC 2.7.4.6). Catalysed by nucleoside-diphosphate kinase: ndk.
Step 5: New starting compound: CDP => dCDP. dCDP + Thioredoxin disulfide + H2O <=> Thioredoxin + CDP (R02024, EC 1.17.4.1). Catalysed by ribonucleoside-diphosphate reductase alpha chain: nrdE, nrdA; ribonucleoside-diphosphate reductase beta chain: nrdF, nrdB.
Step 6: dCDP <=> dCTP. ATP + dCDP <=> ADP + dCTP (R02326, EC 2.7.4.6). Catalysed by nucleoside-diphosphate kinase: ndk.
Step 7: New starting compound: UDP => dUDP. Reaction R02018 (nrdE, nrdA, nrdF, nrdB), as in step 1 of reaction sequence 2.
Step 8: dUDP <=> dUTP. Reaction R02331 (ndk), as in step 2 of reaction sequence 2.

Further reactions:
* Uracil <=> 5,6-Dihydrouracil. 5,6-Dihydrouracil + NAD+ <=> Uracil + NADH + H+ (R00977, EC 1.3.1.1). Catalysed by dihydropyrimidine dehydrogenase (NAD+) subunit PreT: preT (NCTC1_02451); dihydropyrimidine dehydrogenase (NAD+) subunit PreA: preA_2 (NCTC1_02453).
* Thymine <=> (R)-5,6-Dihydrothymine. (R)-5,6-Dihydrothymine + NAD+ <=> Thymine + NADH + H+ (R11026, EC 1.3.1.1). Catalysed by dihydropyrimidine dehydrogenase (NAD+) subunit PreT: preT; dihydropyrimidine dehydrogenase (NAD+) subunit PreA: preA_2.
* Uracil => UMP. UMP + Diphosphate <=> Uracil + 5-Phospho-alpha-D-ribose 1-diphosphate (R00966, EC 2.4.2.9). Catalysed by uracil phosphoribosyltransferase: upp (NCTC1_02795).
* UMP => Uridine. UMP + H2O <=> Uridine + Orthophosphate (R00963, EC 3.1.3.5, 3.1.3.-). Catalysed by 5'-nucleotidase: nagD_2 (NCTC1_00659); 5'/3'-nucleotidase: surE (NCTC1_03045); pyrimidine 5'-nucleotidase: yjjG (NCTC1_04784); 5'-nucleotidase / UDP-sugar diphosphatase: ushA (NCTC1_00439).
* Uridine => UMP. ATP + Uridine <=> ADP + UMP (R00964, EC 2.7.1.48). Catalysed by uridine kinase: udk (NCTC1_02340).
* Uracil <=> Pseudouridine 5'-phosphate. Uracil + D-Ribose 5-phosphate <=> Pseudouridine 5'-phosphate + H2O (R01055, EC 4.2.1.70). Catalysed by pseudouridylate synthase: psuG (NCTC1_02473).
* UMP => Uracil. UMP + H2O <=> Uracil + D-Ribose 5-phosphate (R12955, EC 3.2.2.10). Catalysed by pyrimidine/purine-5'-nucleotide nucleosidase: ygdH (NCTC1_03088).
* Uridine => UMP. UTP + Uridine <=> UDP + UMP (R00967). Catalysed by uridine kinase: udk.
* Uridine => UMP. GTP + Uridine <=> GDP + UMP (R00968, EC 2.7.1.48). Catalysed by uridine kinase: udk.
* Uridine => UMP. ITP + Uridine <=> IDP + UMP (R00970). Catalysed by uridine kinase: udk.
* Uridine => Uracil. Uridine + H2O <=> Uracil + D-Ribose (R01080, EC 3.2.2.8). Catalysed by pyrimidine-specific ribonucleoside hydrolase: rihA (NCTC1_00678); ribosylpyrimidine nucleosidase: rihB (NCTC1_02470); non-specific riboncleoside hydrolase: rihC (NCTC1_00027).
* Uridine <=> Uracil. Uridine + Orthophosphate <=> Uracil + alpha-D-Ribose 1-phosphate (R01876, EC 2.4.2.2, 2.4.2.3). Catalysed by uridine phosphorylase: udp (NCTC1_04226); purine/pyrimidine-nucleoside phosphorylase: yaiE (NCTC1_00339).
* Uridine => UMP. dGTP + Uridine <=> dGDP + UMP (R01880). Catalysed by uridine kinase: udk.
* Uridine => UMP. dTTP + Uridine <=> dTDP + UMP (R02097). Catalysed by uridine kinase: udk.
* Uridine => UMP. dCTP + Uridine <=> dCDP + UMP (R02327). Catalysed by uridine kinase: udk.
* Uridine => UMP. dUTP + Uridine <=> dUDP + UMP (R02332). Catalysed by uridine kinase: udk.
* dUMP => dUDP. ATP + dUMP <=> ADP + dUDP (R02098, EC 2.7.4.9). Catalysed by dTMP kinase: tmk.
* dUMP => Deoxyuridine. dUMP + H2O <=> Deoxyuridine + Orthophosphate (R02102, EC 3.1.3.5, 3.1.3.89, 3.1.3.-). Catalysed by 5'-nucleotidase: nagD_2; 5'/3'-nucleotidase: surE; 5'-deoxynucleotidase: yfbR (NCTC1_02602); pyrimidine 5'-nucleotidase: yjjG; 5'-nucleotidase / UDP-sugar diphosphatase: ushA.
* Deoxyuridine => dUMP. ATP + Deoxyuridine <=> ADP + dUMP (R02099, EC 2.7.1.21). Catalysed by thymidine kinase: tdk (NCTC1_01308).
* Deoxyuridine <=> Uracil. Deoxyuridine + Orthophosphate <=> Uracil + 2-Deoxy-D-ribose 1-phosphate (R02484, EC 2.4.2.3, 2.4.2.4). Catalysed by uridine phosphorylase: udp; thymidine phosphorylase: deoA (NCTC1_04793).
* dTMP => Thymidine. dTMP + H2O <=> Thymidine + Orthophosphate (R01569, EC 3.1.3.5, 3.1.3.89, 3.1.3.-). Catalysed by 5'-nucleotidase: nagD_2; 5'/3'-nucleotidase: surE; 5'-deoxynucleotidase: yfbR; pyrimidine 5'-nucleotidase: yjjG; 5'-nucleotidase / UDP-sugar diphosphatase: ushA.
* Thymidine => dTMP. ATP + Thymidine <=> ADP + dTMP (R01567, EC 2.7.1.21). Catalysed by thymidine kinase: tdk.
* dTMP => Thymine. dTMP + H2O <=> Thymine + 2-Deoxy-D-ribose 1-phosphate (R12956, EC 3.2.2.10). Catalysed by pyrimidine/purine-5'-nucleotide nucleosidase: ygdH.
* Thymidine <=> Thymine + 2-Deoxy-D-ribose 1-phosphate. Thymidine + Orthophosphate <=> Thymine + 2-Deoxy-D-ribose 1-phosphate (R01570, EC 2.4.2.2, 2.4.2.4). Catalysed by thymidine phosphorylase: deoA; purine/pyrimidine-nucleoside phosphorylase: yaiE.
* dTTP => dTMP. dTTP + H2O <=> dTMP + Diphosphate (R11323, EC 3.6.1.9, 3.6.1.-). Catalysed by nucleoside triphosphate diphosphatase: mazG (NCTC1_03075); nucleoside triphosphate pyrophosphatase: maf1 (NCTC1_03563).
* Ureidoacrylate => Aminoacrylate + Carbamate. Ureidoacrylate + H2O <=> Aminoacrylate + Carbamate (R09980, EC 3.5.1.110). Catalysed by ureidoacrylate peracid hydrolase: rutB.
* UTP => UMP. UTP + H2O <=> UMP + Diphosphate (R00662, EC 3.6.1.9, 3.6.1.-). Catalysed by nucleoside triphosphate diphosphatase: mazG; nucleoside triphosphate pyrophosphatase: maf1; UTP pyrophosphatase: NCTC1_03389.
* UTP => dUTP. UTP + Formate <=> dUTP + CO2 + H2O (R11635, EC 1.1.98.6). Catalysed by ribonucleoside-triphosphate reductase (formate): nrdD (NCTC1_04618).
* CTP => CMP. CTP + H2O <=> CMP + Diphosphate (R00515, EC 3.6.1.65, 3.6.1.9, 3.6.1.-). Catalysed by nucleoside triphosphate diphosphatase: mazG; nucleoside triphosphate pyrophosphatase: maf1; (d)CTP diphosphatase: nudG (NCTC1_01577).
* CMP => Cytosine. CMP + H2O <=> Cytosine + D-Ribose 5-phosphate (R00510, EC 3.2.2.10). Catalysed by pyrimidine/purine-5'-nucleotide nucleosidase: ygdH.
* Cytosine <=> Cytidine. Cytidine + Orthophosphate <=> Cytosine + alpha-D-Ribose 1-phosphate (R02296, EC 2.4.2.2). Catalysed by purine/pyrimidine-nucleoside phosphorylase: yaiE.
* Cytidine => CMP. ATP + Cytidine <=> ADP + CMP (R00513, EC 2.7.1.48). Catalysed by uridine kinase: udk.
* CMP => Cytidine. CMP + H2O <=> Cytidine + Orthophosphate (R00511, EC 3.1.3.5, 3.1.3.-). Catalysed by 5'-nucleotidase: nagD_2; 5'/3'-nucleotidase: surE; pyrimidine 5'-nucleotidase: yjjG; 5'-nucleotidase / UDP-sugar diphosphatase: ushA.
* Cytidine => CMP. UTP + Cytidine <=> UDP + CMP (R00516). Catalysed by uridine kinase: udk.
* CMP <=> CDP. ATP + CMP <=> ADP + CDP (R00512, EC 2.7.4.25). Catalysed by CMP/dCMP kinase: cmk (NCTC1_00941).
* dCTP => dCMP. dCTP + H2O <=> dCMP + Diphosphate (R01668, EC 3.6.1.65). Catalysed by (d)CTP diphosphatase: nudG.
* dCMP => Deoxycytidine. dCMP + H2O <=> Deoxycytidine + Orthophosphate (R01664, EC 3.1.3.5, 3.1.3.89, 3.1.3.-). Catalysed by 5'-nucleotidase: nagD_2; 5'/3'-nucleotidase: surE; 5'-deoxynucleotidase: yfbR; pyrimidine 5'-nucleotidase: yjjG; 5'-nucleotidase / UDP-sugar diphosphatase: ushA.
* dCMP <=> dCDP. ATP + dCMP <=> ADP + dCDP (R01665, EC 2.7.4.25). Catalysed by CMP/dCMP kinase: cmk.
* 2'-Deoxy-5-hydroxymethylcytidine-5'-diphosphate => 2'-Deoxy-5-hydroxymethylcytidine-5'-triphosphate. 2'-Deoxy-5-hydroxymethylcytidine-5'-diphosphate + ATP <=> 2'-Deoxy-5-hydroxymethylcytidine-5'-triphosphate + ADP (R00139, EC 2.7.4.6). Catalysed by nucleoside-diphosphate kinase: ndk.
* Deoxycytidine => Deoxyuridine. Deoxycytidine + H2O <=> Deoxyuridine + Ammonia (R02485, EC 3.5.4.5). Catalysed by cytidine deaminase: cdd (NCTC1_02448).
* dCTP => dUTP. dCTP + H2O <=> dUTP + Ammonia (R02325, EC 3.5.4.13). Catalysed by dCTP deaminase: dcd (NCTC1_02339).
* Cytidine => CMP. GTP + Cytidine <=> GDP + CMP (R00517, EC 2.7.1.48). Catalysed by uridine kinase: udk.
* Cytidine => CMP. dATP + Cytidine <=> dADP + CMP (R01548). Catalysed by uridine kinase: udk.
* Cytidine => Uridine. Cytidine + H2O <=> Uridine + Ammonia (R01878, EC 3.5.4.5). Catalysed by cytidine deaminase: cdd.
* Cytidine => CMP. dGTP + Cytidine <=> dGDP + CMP (R02091). Catalysed by uridine kinase: udk.
* Cytidine => Cytosine. Cytidine + H2O <=> Cytosine + D-Ribose (R02137, EC 3.2.2.8). Catalysed by pyrimidine-specific ribonucleoside hydrolase: rihA; ribosylpyrimidine nucleosidase: rihB; non-specific riboncleoside hydrolase: rihC.
* Cytidine => CMP. dCTP + Cytidine <=> dCDP + CMP (R02371). Catalysed by uridine kinase: udk.
* Cytidine => CMP. dUTP + Cytidine <=> dUDP + CMP (R02372). Catalysed by uridine kinase: udk.
* CTP => dCTP. CTP + Formate <=> dCTP + CO2 + H2O (R11636, EC 1.1.98.6). Catalysed by ribonucleoside-triphosphate reductase (formate): nrdD.
* Pseudouridine => Pseudouridine 5'-phosphate. ATP + Pseudouridine <=> ADP + Pseudouridine 5'-phosphate (R03315, EC 2.7.1.83). Catalysed by pseudouridine kinase: psuK (NCTC1_02474).
* 2',3'-Cyclic UMP => 3'-UMP. 2',3'-Cyclic UMP + H2O <=> 3'-UMP (R03538, EC 3.1.4.16). Catalysed by 2',3'-cyclic-nucleotide 2'-phosphodiesterase / 3'-nucleotidase: cpdB (NCTC1_04642).
* 3'-UMP => Uridine. 3'-UMP + H2O <=> Uridine + Orthophosphate (R01877, EC 3.1.3.6). Catalysed by 2',3'-cyclic-nucleotide 2'-phosphodiesterase / 3'-nucleotidase: cpdB; 5'/3'-nucleotidase: surE.
* 2',3'-Cyclic CMP => 3'-CMP. 2',3'-Cyclic CMP + H2O <=> 3'-CMP (R03929, EC 3.1.4.16). Catalysed by 2',3'-cyclic-nucleotide 2'-phosphodiesterase / 3'-nucleotidase: cpdB.
* 3'-CMP => Cytidine. 3'-CMP + H2O <=> Cytidine + Orthophosphate (R02370, EC 3.1.3.6). Catalysed by 2',3'-cyclic-nucleotide 2'-phosphodiesterase / 3'-nucleotidase: cpdB; 5'/3'-nucleotidase: surE.

Compounds on the reference map, across all species:
UDP; DNA; RNA; CMP; CTP; L-Glutamine; UTP; Urea; beta-Alanine; UMP; Uracil; CDP; 5-Phospho-alpha-D-ribose 1-diphosphate; Carbamoyl phosphate; Thymine; Thymidine; 3-Oxopropanoate; dCMP; Orotate; Uridine; (S)-Dihydroorotate; dTDP; dTMP; dUMP; Cytosine; Malonate; 5,6-Dihydrouracil; N-Carbamoyl-L-aspartate; dCTP; dTTP; dUTP; Cytidine; Deoxyuridine; 2-Deoxy-D-ribose 1-phosphate; dCDP; Barbiturate; Deoxycytidine; 3',5'-Cyclic CMP; 3-Hydroxypropanoate; Orotidine 5'-phosphate; Pseudouridine 5'-phosphate; (R)-3-Amino-2-methylpropanoate; dUDP; 3'-UMP; Carbamate; Pseudouridine; Methylmalonate; 2',3'-Cyclic CMP; 2',3'-Cyclic UMP; 5-Methylcytosine; 3-Ureidopropionate; 5-Hydroxymethyldeoxycytidylate; 5-Methylbarbiturate; 3'-CMP; P1,P4-Bis(5'-uridyl) tetraphosphate; 2'-Deoxy-5-hydroxymethylcytidine-5'-diphosphate; 2'-Deoxy-5-hydroxymethylcytidine-5'-triphosphate; 3-Oxo-3-ureidopropanoate; (Z)-3-Ureidoacrylate peracid; (Z)-3-Peroxyaminoacrylate; Aminoacrylate; Ureidoacrylate; 3-Oxo-3-ureidoisobutyrate; (R)-5,6-Dihydrothymine; (R)-3-Ureidoisobutyrate; 3',5'-Cyclic UMP

Name of this pathway: Pyrimidine metabolism - Shigella flexneri NCTC1 (serotype 2a)
KEGG pathway sft00240
Class: Metabolism > Nucleotide metabolism

Modules complete in this genome:
* De novo pyrimidine biosynthesis, glutamine (+ PRPP) => UMP (M00051)
* Pyrimidine ribonucleotide biosynthesis, UMP => UDP/UTP,CDP/CTP (M00052)
* Deoxyribonucleotide biosynthesis, ADP/GDP/CDP/UDP => dATP/dGTP/dCTP/dUTP (M00053)
* Pyrimidine deoxyribonucleotide biosynthesis, UDP => dTTP (M00938)
* Pyrimidine degradation, uracil => 3-hydroxypropanoate (M00939)

Related pathways:
* Pentose phosphate pathway; Arginine biosynthesis; Alanine, aspartate and glutamate metabolism; Valine, leucine and isoleucine degradation; beta-Alanine metabolism
